Candidatus Dependentiae bacterium Noda2021
==========================================

Carbohydrate-active enzymes of this genome, by CAZy family (locus or protein name [GenBank protein]).
Taxonomy ID: 2891165
Lineage: cellular organisms; Bacteria; Bacteria incertae sedis; Bacteria candidate phyla; Candidatus Babelota; unclassified Candidatus Babelota
Glycoside Hydrolases (GH) in 7 proteins; GlycosylTransferases (GT) in 15 proteins; Carbohydrate-Binding Modules (CBM) in 1 proteins

GH1
  Noda2021_04920 (fragment) [BDC34534.1]
  Noda2021_05450 [BDC34587.1]
  Noda2021_05440 [BDC34586.1]
GH3
  Noda2021_05460 [BDC34588.1]
GH81+CBM56+CBM56
  Noda2021_00060 [BDC34048.1]
GH171
  Noda2021_00550 [BDC34097.1]
  Noda2021_00560 [BDC34098.1]
GT2
  Noda2021_00630 [BDC34105.1]
  Noda2021_00730 [BDC34115.1]
  Noda2021_07300 [BDC34772.1]
  Noda2021_07390 [BDC34781.1]
GT2+GTnc
  Noda2021_00640 [BDC34106.1]
GT4
  Noda2021_00960 [BDC34138.1]
GT6
  Noda2021_07360 [BDC34778.1]
GT28
  Noda2021_12060 [BDC35248.1]
  Noda2021_08850 (MurG) (fragment) [BDC34927.1]
GT51
  Noda2021_08900 (fragment) [BDC34932.1]
GT74
  Noda2021_07430 [BDC34785.1]
  Noda2021_07380 [BDC34780.1]
GT119
  Noda2021_04650 (FtsW) [BDC34507.1]
  Noda2021_03940 [BDC34436.1]